One subsystem of AGORA2 Anaerococcus senegalensis JC48, a genome-scale metabolic model of Anaerococcus senegalensis JC48, version 2.01: 25 reactions and 26 genes.

- Ethanol + NAD+ <=> Acetaldehyde + H+ + NADH in the cytosol. alcohol dehydrogenase (ethanol) (EC 1.1.1.1, 1.1.1.71), encoded by ASHG_RS05760. Rhea 25293; KEGG R00754; MetaNetX MNXR95725.
- Acetaldehyde + H2O + NAD+ => Acetate + 2 H+ + NADH in the cytosol. Aldehyde Dehydrogenase (Acetaldehyde, NAD) (EC 1.2.1.3, 1.2.1.5), encoded by ASHG_RS01230. Rhea 25297; KEGG R00710; MetaNetX MNXR95749.
- D-Glycerate 2-phosphate <=> H2O + Phosphoenolpyruvate in the cytosol. Enolase (EC 4.2.1.11), encoded by ASHG_RS01660. Rhea 10167; KEGG R00658; MetaNetX MNXR97932.
- ADP + H+ + Phosphoenolpyruvate => ATP + Pyruvate in the cytosol. Pyruvate Kinase (EC 2.7.1.40), encoded by ASHG_RS03375. Rhea 18160; KEGG R00200; MetaNetX MNXR103371.
- L-lactate + NAD+ <=> H+ + NADH + Pyruvate in the cytosol. L-Lactate Dehydrogenase (EC 1.1.1.27), encoded by ASHG_RS02715 or ASHG_RS01160. Rhea 23447; KEGG R00703; MetaNetX MNXR101040.
- ATP + phosphate + Pyruvate => AMP + H+ + Phosphoenolpyruvate + Diphosphate in the cytosol. Pyruvate,phosphate dikinase. (EC 2.7.9.1), encoded by ASHG_RS00515. MetaNetX MNXR4389.
- ATP + D-Fructose 1-phosphate => ADP + D-Fructose 1,6-bisphosphate + H+ in the cytosol. fructose-1-phosphate kinase (EC 2.7.1.56), encoded by unknown gene and (ASHG_RS01220 or ASHG_RS05250). MetaNetX MNXR2301.
- D-Fructose 1,6-bisphosphate <=> Dihydroxyacetone phosphate + Glyceraldehyde 3-phosphate in the cytosol. Fructose-Bisphosphate Aldolase (EC 4.1.2.13), encoded by ASHG_RS00805 or ASHG_RS04555 or ASHG_RS05020. Rhea 14732; KEGG R01068; MetaNetX MNXR99459.
- Dihydroxyacetone phosphate <=> Glyceraldehyde 3-phosphate in the cytosol. Triose-Phosphate Isomerase (EC 5.3.1.1), encoded by ASHG_RS01655 or ASHG_RS05015. KEGG R01015; MetaNetX MNXR104918.
- Glyceraldehyde 3-phosphate + NAD+ + phosphate <=> 3-Phospho-D-glyceroyl phosphate + H+ + NADH in the cytosol. Glyceraldehyde-3-Phosphate Dehydrogenase (EC 1.2.1.12, 1.2.1.59), encoded by ASHG_RS01645. Rhea 10303; KEGG R01061; MetaNetX MNXR100040.
- 3-Phospho-D-glyceroyl phosphate + H2O => 3-Phospho-D-glycerate + H+ + phosphate in the cytosol. Acylphosphatase (EC 3.6.1.7), encoded by ASHG_RS01205. KEGG R01515; MetaNetX MNXR95410.
- 3-Phospho-D-glycerate + ATP <=> 3-Phospho-D-glyceroyl phosphate + ADP in the cytosol. Phosphoglycerate Kinase (EC 2.7.2.3), encoded by ASHG_RS01650. Rhea 14804; KEGG R01512; MetaNetX MNXR102538.
- D-Glycerate 2-phosphate <=> 3-Phospho-D-glycerate in the cytosol. Phosphoglycerate Mutase (EC 5.4.2.1, 5.4.2.11, 5.4.2.12), encoded by ASHG_RS08255. Rhea 15904; KEGG R01518; MetaNetX MNXR102547.
- D-Fructose 1,6-bisphosphate + H2O => D-Fructose 6-phosphate + phosphate in the cytosol. Fructose-Bisphosphatase (EC 3.1.3.11), encoded by ASHG_RS06250 or ASHG_RS04935. MetaNetX MNXR99465.
- beta-D-glucose 6-phosphate <=> D-Fructose 6-phosphate in the cytosol. beta-D-Glucose 6-phosphate ketol-isomerase (EC 5.3.1.9), encoded by ASHG_RS06095. MetaNetX MNXR82946.
- ATP + D-Fructose 6-phosphate => ADP + D-Fructose 1,6-bisphosphate + H+ in the cytosol. Phosphofructokinase (EC 2.7.1.11), encoded by ASHG_RS03380. MetaNetX MNXR102507.
- D-Glucose 6-phosphate <=> D-Fructose 6-phosphate in the cytosol. Glucose-6-Phosphate Isomerase (EC 5.3.1.9), encoded by ASHG_RS06095. MetaNetX MNXR102535.
- ATP + D-Glucose 1-phosphate + H+ => ADP alpha-D-glucoside(2-) + Diphosphate in the cytosol. glucose-1-phosphate adenylyltransferase (EC 2.7.7.27), encoded by ASHG_RS02375 and ASHG_RS02370. MetaNetX MNXR33815.
- ATP + D-glucose => ADP + D-Glucose 6-phosphate + H+ in the cytosol. Hexokinase (D-Glucose:ATP) (EC 2.7.1.1, 2.7.1.2), encoded by ASHG_RS02240. Rhea 17828; KEGG R00299; MetaNetX MNXR100612.
- D-Glucose 6-phosphate <=> beta-D-glucose 6-phosphate in the cytosol. alpha-D-Glucose 6-phosphate ketol-isomerase (EC 5.3.1.9), encoded by ASHG_RS06095. MetaNetX MNXR69084.
- beta D-Glucose 1-phosphate <=> beta-D-glucose 6-phosphate in the cytosol. phosphoglucomutase (EC 5.4.2.2), encoded by ASHG_RS07955. MetaNetX MNXR6562.
- D-Glucose 1-phosphate <=> D-Glucose 6-phosphate in the cytosol. Phosphoglucomutase (EC 5.4.2.2, 5.4.2.5, 5.4.2.8), no gene assigned. KEGG R08639; MetaNetX MNXR102548.
- ATP + beta D-glucose => ADP + beta-D-glucose 6-phosphate + H+ in the cytosol. ATPD-glucose 6-phosphotransferase (EC 2.7.1.1), encoded by ASHG_RS02240. MetaNetX MNXR5673.
- ATP + D-Tagatose 6-phosphate => ADP + H+ + D-Tagatose 1,6-biphosphate in the cytosol. Phosphofructokinase (EC 2.7.1.11), encoded by (unknown gene and (ASHG_RS05250 or ASHG_RS01220)) or ASHG_RS03380. MetaNetX MNXR4173.
- D-Glyceraldehyde + H2O + NAD+ <=> D-glycerate + 2 H+ + NADH in the cytosol. D-Glyceraldehyde:NAD+ Oxidoreductase Ec:1.2.1.3, encoded by ASHG_RS01230. MetaNetX MNXR2740.

Subsystem: Glycolysis/gluconeogenesis